Fatty acid biosynthesis in Candidatus Cardinium hertigii

Class: Lipid metabolism. Proteins placed by automatic annotation (unreviewed entries).

Member: enoyl-[acyl-carrier-protein] reductase (NADH) (EC 1.3.1.9); trans-2-enoyl-CoA reductase (NAD(+)) (EC 1.3.1.44). Genes: fabV (DK880_00627, A0A2Z3L8N5), fabV (EDM02_02400, A0A3N2QD01)
  a 2,3-saturated acyl-[ACP] + NAD(+) = a (2E)-enoyl-[ACP] + NADH + H(+) [RHEA:10240]
  a 2,3-saturated acyl-CoA + NAD(+) = a (2E)-enoyl-CoA + NADH + H(+) [RHEA:18177]
Member: beta-ketoacyl-[acyl-carrier-protein] synthase III (EC 2.3.1.180). Genes: fabH (DK880_00573, A0A2Z3L937), fabH (EDM02_01170, A0A3N2QCY1)
  malonyl-[ACP] + acetyl-CoA + H(+) = 3-oxobutanoyl-[ACP] + CO2 + CoA [RHEA:12080]
Member: 3-oxoacyl-[acyl-carrier-protein] reductase (EC 1.1.1.100). Genes: fabG (DK880_00666, A0A2Z3LIU8), fabG (EDM02_05680, A0A3N2QB30)
  a (3R)-hydroxyacyl-[ACP] + NADP(+) = a 3-oxoacyl-[ACP] + NADPH + H(+) [RHEA:17397]
Member: beta-ketoacyl-[acyl-carrier-protein] synthase I (EC 2.3.1.41); beta-ketoacyl-[acyl-carrier-protein] synthase II (EC 2.3.1.179). Genes: fabF (DK880_00565, A0A2Z3L919), fabF (EDM02_01210, A0A3N2QD35)
  a fatty acyl-[ACP] + malonyl-[ACP] + H(+) = a 3-oxoacyl-[ACP] + holo-[ACP] + CO2 [RHEA:22836]
  (9Z)-hexadecenoyl-[ACP] + malonyl-[ACP] + H(+) = 3-oxo-(11Z)-octadecenoyl-[ACP] + holo-[ACP] + CO2 [RHEA:55040]
Other members. Genes: accB (DK880_00571, A0A2Z3L938), acpP (DK880_00566, A0A2Z3LCI1), accB (EDM02_01180, A0A3N2QCX4), acpP (EDM02_01205, A0A3N2QD05)
